Organism: Nonomuraea jiangxiensis. Proteins placed by automatic annotation (unreviewed entries).

Sub-pathway: CDP-diacylglycerol from sn-glycerol 3-phosphate
Step 3 of 3: phosphatidate cytidylyltransferase (EC 2.7.7.41). Genes: SAMN05421869_14163 (A0A1G9SHD8)
  a 1,2-diacyl-sn-glycero-3-phosphate + CTP + H(+) = a CDP-1,2-diacyl-sn-glycerol + diphosphate [RHEA:16229]

Pathway: CDP-diacylglycerol biosynthesis (phospholipid metabolism) in Nonomuraea jiangxiensis.
